Glutamate metabolism in Rugamonas rubra ATCC 43154
Subsystem of EMBL GEMs Rugamonas rubra ATCC 43154, a genome-scale metabolic model of Rugamonas rubra ATCC 43154. It holds 6 reactions and 9 genes.
The model file names no subsystems; reactions are grouped by the subsystem or pathway that their identifiers have in BiGG, VMH, KEGG or MetaCyc, so a group may be only a fragment of its pathway.

reaction | equation | compartment | EC | gene rule | PMID
GLUNpp: Glutaminase | L-Glutamine + H2O => L-Glutamate + Ammonium | periplasm | 6.3.5.5 | WP_093388618.1 | -
GLNS: Glutamine synthetase | ATP + L-Glutamate + Ammonium => ADP + L-Glutamine + H+ + Phosphate | cytosol | 6.3.1.2 | WP_093381956.1 or WP_093387616.1 or WP_093391029.1 or WP_093391259.1 | -
GLUN: Glutaminase | L-Glutamine + H2O => L-Glutamate + Ammonium | cytosol | 6.3.5.5 | WP_093388618.1 | -
GLUDxi: Glutamate dehydrogenase  NAD | L-Glutamate + H2O + Nicotinamide adenine dinucleotide => 2-Oxoglutarate + H+ + Nicotinamide adenine dinucleotide - reduced + Ammonium | cytosol | 1.4.1.4 | WP_093388532.1 or WP_093389110.1 | -
GLUDy: Glutamate dehydrogenase (NADP) | L-Glutamate + H2O + Nicotinamide adenine dinucleotide phosphate <=> 2-Oxoglutarate + H+ + Nicotinamide adenine dinucleotide phosphate - reduced + Ammonium | cytosol | 1.4.1.4 | WP_093388532.1 | -
GLUSy: Glutamate synthase (NADPH) | 2-Oxoglutarate + L-Glutamine + H+ + Nicotinamide adenine dinucleotide phosphate - reduced => 2 L-Glutamate + Nicotinamide adenine dinucleotide phosphate | cytosol | 1.4.1.13 | WP_093389270.1 and WP_093389271.1 | -

Genes: WP_093381956.1, WP_093387616.1, WP_093391029.1, WP_093391259.1, WP_093388532.1, WP_093389110.1, WP_093388618.1, WP_093389270.1, WP_093389271.1